Glutathione metabolism in Virgibacillus massiliensis MGYG HGUT 01470
Subsystem of AGORA2 Virgibacillus massiliensis MGYG HGUT 01470, a genome-scale metabolic model of Virgibacillus massiliensis MGYG HGUT 01470, version 2.01. It holds 5 reactions and 7 genes.

1. (5-Glutamyl)-peptide:amino-acid 5-glutamyltransferase, EC 2.3.2.2
   L-3-Cyanoalanine + L-glutamate + H+ <=> gamma-Glutamyl-beta-cyanoalanine + H2O  (cytosol)
   Genes: Virgibacillus_massiliensis_MGYG_HGUT_01470__.RAST.CDS.1174

2. (5-Glutamyl)-peptide:amino-acid 5-glutamyltransferase, EC 2.3.2.2
   L-3-Cyanoalanine + L-glutamate + 2 H+ => gamma-Glutamyl-3-aminopropiononitrile + CO2 + H2O  (cytosol)
   Genes: Virgibacillus_massiliensis_MGYG_HGUT_01470__.RAST.CDS.1174

3. Alanyl Aminopeptidase (Cys-Gly), EC 3.4.11.1, 3.4.11.2, 3.4.11.23, 3.4.13.-, 3.4.13.18
   L-cysteinylglycine + H2O => L-cysteine + Glycine  (cytosol)
   Genes: (Virgibacillus_massiliensis_MGYG_HGUT_01470__.RAST.CDS.3254 or Virgibacillus_massiliensis_MGYG_HGUT_01470__.RAST.CDS.2935 or Virgibacillus_massiliensis_MGYG_HGUT_01470__.RAST.CDS.3079 or Virgibacillus_massiliensis_MGYG_HGUT_01470__.RAST.CDS.3221) or Virgibacillus_massiliensis_MGYG_HGUT_01470__.RAST.CDS.1992

4. Gamma-glutamyltransferase, EC 2.3.2.2
   L-cysteinylglycine + L-glutamate => Reduced glutathione + H2O  (cytosol)
   Genes: Virgibacillus_massiliensis_MGYG_HGUT_01470__.RAST.CDS.1174

5. Glutathione Peroxidase, EC 1.11.1.9
   2 Reduced glutathione + Hydrogen peroxide => Oxidized glutathione + 2 H2O  (cytosol)
   Genes: Virgibacillus_massiliensis_MGYG_HGUT_01470__.RAST.CDS.3324

Genes: Virgibacillus_massiliensis_MGYG_HGUT_01470__.RAST.CDS.1174, Virgibacillus_massiliensis_MGYG_HGUT_01470__.RAST.CDS.3254, Virgibacillus_massiliensis_MGYG_HGUT_01470__.RAST.CDS.2935, Virgibacillus_massiliensis_MGYG_HGUT_01470__.RAST.CDS.3079, Virgibacillus_massiliensis_MGYG_HGUT_01470__.RAST.CDS.3221, Virgibacillus_massiliensis_MGYG_HGUT_01470__.RAST.CDS.1992, Virgibacillus_massiliensis_MGYG_HGUT_01470__.RAST.CDS.3324